FAD biosynthesis in Natrinema saccharevitans

Class: Cofactor biosynthesis. Proteins placed by automatic annotation (unreviewed entries).

Sub-pathway: FAD from FMN
Step 1 of 1: FAD synthase (EC 2.7.7.2). Genes: ribL (A6E15_06865, A0A1S8AW19), ribL (A6E15_16010, A0A1S8B0N9)
  FMN + ATP + H(+) = FAD + diphosphate [RHEA:17237]
